L-leucine biosynthesis in Microbulbifer rhizosphaerae

Class: Amino-acid biosynthesis. Proteins placed by automatic annotation (unreviewed entries).

Sub-pathway: L-leucine from 3-methyl-2-oxobutanoate
Step 1 of 4: 2-isopropylmalate synthase (EC 2.3.3.13). Genes: leuA (FHS09_003190, A0A7W4WDP8)
  3-methyl-2-oxobutanoate + acetyl-CoA + H2O = (2S)-2-isopropylmalate + CoA + H(+) [RHEA:21524]
Step 2 of 4: 3-isopropylmalate dehydratase (EC 4.2.1.33). Genes: leuD (FHS09_000328, A0A7W4W985), leuC (FHS09_000327, A0A7W4W9I2)
  (2R,3S)-3-isopropylmalate = (2S)-2-isopropylmalate [RHEA:32287]
Step 3 of 4: 3-isopropylmalate dehydrogenase (EC 1.1.1.85). Genes: leuB (FHS09_000329, A0A7W4W9E1)
  (2R,3S)-3-isopropylmalate + NAD(+) = 4-methyl-2-oxopentanoate + CO2 + NADH [RHEA:32271]
Step 4 of 4: branched-chain-amino-acid transaminase (EC 2.6.1.42). Genes: ilvE (FHS09_002920, A0A7W4WEI4)
  L-leucine + 2-oxoglutarate = 4-methyl-2-oxopentanoate + L-glutamate [RHEA:18321]
  L-valine + 2-oxoglutarate = 3-methyl-2-oxobutanoate + L-glutamate [RHEA:24813]
  L-isoleucine + 2-oxoglutarate = (S)-3-methyl-2-oxopentanoate + L-glutamate [RHEA:24801]
Step 4 of 4: branched-chain-amino-acid transaminase (EC 2.6.1.42). Genes: FHS09_003127 (A0A7W4WDL4)
  L-isoleucine + 2-oxoglutarate = (S)-3-methyl-2-oxopentanoate + L-glutamate [RHEA:24801]
  L-valine + 2-oxoglutarate = 3-methyl-2-oxobutanoate + L-glutamate [RHEA:24813]
  L-leucine + 2-oxoglutarate = 4-methyl-2-oxopentanoate + L-glutamate [RHEA:18321]
